Protoporphyrin-IX biosynthesis in Vannielia litorea

Class: Porphyrin-containing compound metabolism. Proteins placed by automatic annotation (unreviewed entries).

Sub-pathway: 5-aminolevulinate from glycine
Step 1 of 1: 5-aminolevulinate synthase (EC 2.3.1.37). Genes: SAMN05444002_1734 (A0A1N6FK76)
  succinyl-CoA + glycine + H(+) = 5-aminolevulinate + CO2 + CoA [RHEA:12921]

Sub-pathway: coproporphyrinogen-III from 5-aminolevulinate
Step 1 of 4: porphobilinogen synthase (EC 4.2.1.24). Genes: SAMN05444002_1483 (A0A1N6F9C4)
  2 5-aminolevulinate = porphobilinogen + 2 H2O + H(+) [RHEA:24064]
Step 2 of 4: hydroxymethylbilane synthase (EC 2.5.1.61). Genes: hemC (SAMN05444002_3799, A0A1N6IF64)
  4 porphobilinogen + H2O = hydroxymethylbilane + 4 NH4(+) [RHEA:13185]
Step 4 of 4: uroporphyrinogen decarboxylase (EC 4.1.1.37). Genes: hemE (SAMN05444002_3798, A0A1N6IF68)
  uroporphyrinogen III + 4 H(+) = coproporphyrinogen III + 4 CO2 [RHEA:19865]

Sub-pathway: protoporphyrinogen-IX from coproporphyrinogen-III (AdoMet route)
Step 1 of 1: coproporphyrinogen dehydrogenase (EC 1.3.98.3). Genes: SAMN05444002_3183 (A0A1N6H951)
  coproporphyrinogen III + 2 S-adenosyl-L-methionine = protoporphyrinogen IX + 2 5'-deoxyadenosine + 2 L-methionine + 2 CO2 [RHEA:15425]

Sub-pathway: protoporphyrin-IX from protoporphyrinogen-IX
Step 1 of 1. Genes: SAMN05444002_3439 (A0A1N6HJL9)
  protoporphyrinogen IX + 3 A = protoporphyrin IX + 3 AH2 [RHEA:62000]
